DUMP biosynthesis in Brevibacillus laterosporus LMG 15441

Class: Pyrimidine metabolism. Proteins placed by automatic annotation (unreviewed entries).

Sub-pathway: dUMP from dCTP (dUTP route)
Step 2 of 2: dUTP diphosphatase (EC 3.6.1.23). Genes: dut (BRLA_c032460, A0A075R8E7)
  dUTP + H2O = dUMP + diphosphate + H(+) [RHEA:10248]
